A KEGG organism pathway
Organism: Brucella pseudintermedia (Prokaryotes > Bacteria > Alphaproteobacteria > Brucella)
Derived from the reference map by orthology, which does not show that the pathway is active here.

## Interactions and regulation (reference wiring, genes placed by orthology)
* Key: -> activation, -| inhibition, => induced expression, =| repressed expression, --- binding, -+- dissociation, ..> indirect effect, -/- lost interaction, ... state change.
* NIK97_02335 [iscS] -> sseA
* NIK97_02335 [iscS] -> NIK97_08580 [tusA]
* moaD --- NIK97_09400 [moeB]
* moaD -> NIK97_00980 [MOCS2B]
* NIK97_02335 [iscS] -> NIK97_09400 [moeB]

## Genes
* NIK97_02335: cysteine desulfurase [K04487; EC 2.8.1.7]
* sseA (NIK97_02985): 3-mercaptopyruvate sulfurtransferase [K01011; EC 2.8.1.1, 2.8.1.2]
* NIK97_08580: sulfurtransferase TusA family protein [K04085; EC 2.8.1.-]
* mnmA (NIK97_05680): tRNA 2-thiouridine(34) synthase MnmA [K00566; EC 2.8.1.13]
* NIK97_00980: molybdenum cofactor biosynthesis protein MoaE [K03635; EC 2.8.1.12]
* moaA (NIK97_02470): GTP 3',8-cyclase MoaA [K03639; EC 4.1.99.22]
* moaD (NIK97_00985): molybdopterin converting factor subunit 1 [K03636]
* NIK97_09400: molybdopterin-synthase adenylyltransferase MoeB [K21029; EC 2.7.7.80]
* moaC (NIK97_03460): cyclic pyranopterin monophosphate synthase MoaC [K03637; EC 4.6.1.17]
* mog (NIK97_13360): molybdopterin adenylyltransferase [K03831; EC 2.7.7.75]
* thiS (NIK97_10440): sulfur carrier protein ThiS [K03154]

This pathway is Sulfur relay system - Brucella pseudintermedia.
KEGG pathway bpsn04122
Class: Genetic Information Processing > Folding, sorting and degradation
